# ABC transporters - Christensenella minuta
KEGG pathway cmiu02010
Organism: Christensenella minuta (Prokaryotes > Bacteria > Clostridia > Christensenella)
The steps and any description are KEGG's general ones. This genome's genes are matched to them by orthology.
Class: Environmental Information Processing > Membrane transport

Interactions and regulation (reference wiring, genes placed by orthology):
- Key: -> activation, -| inhibition, => induced expression, =| repressed expression, --- binding, -+- dissociation, ..> indirect effect, -/- lost interaction, ... state change.
- Orthophosphate is linked to the complex of pstB + pstA + pstC + B1H56_02605 [pstS] (relation type not given)
- Teichoic acid is linked to the complex of B1H56_01085 [tagH] + B1H56_01080 [tagG] (relation type not given)
- L-Aspartate/L-Glutamate/L-Glutamine is linked to the complex of B1H56_14210 [peb1A] + B1H56_14215 [peb1B]/B1H56_14220 [peb1B] + glnQ (relation type not given)
- Spermidine/Putrescine is linked to the complex of B1H56_00860 [potA] + B1H56_00865 [potB] + B1H56_00870 [potC] + B1H56_00875 [potD] (relation type not given)
- L-Arginine/L-Lysine/L-Histidine is linked to the complex of B1H56_01115 [artP] + B1H56_01120 [artQ] + glnQ (relation type not given)
- Maltose/Maltodextrin is linked to B1H56_14090 [msmX] (relation type not given)
- Betaine/Choline/L-Proline is linked to the complex of B1H56_02135 [opuA] + B1H56_02125 [opuBD] + B1H56_02130 [opuC] (relation type not given)
- Galactose oligosaccharide/Cyclomaltodextrin/Maltodextrin is linked to B1H56_14090 [msmX] (relation type not given)
- Melibiose/Raffinose/Isomaltotriose is linked to the complex of B1H56_14090 [msmX] + B1H56_14125 [msmG] + B1H56_14120 [msmF] + B1H56_14115 [msmE] (relation type not given)
- Mannitol/D-Sorbitol is linked to B1H56_14090 [msmX] (relation type not given)
- Sucrose/Maltose/alpha,alpha-Trehalose is linked to B1H56_14090 [msmX] (relation type not given)
- Cellobiose is linked to B1H56_14090 [msmX] (relation type not given)
- alpha-1,5-L-Arabinobiose/alpha-1,5-L-Arabinotriose/alpha-1,5-L-Arabinotetraose is linked to B1H56_14090 [msmX] (relation type not given)
- Chitobiose is linked to B1H56_14090 [msmX] (relation type not given)
- D-Glucose/D-Mannose is linked to B1H56_14090 [msmX] (relation type not given)
- D-Xylose is linked to the complex of B1H56_09815 [xylG] + B1H56_09810 [xylH] + B1H56_09820 [xylF] (relation type not given)
- AI-2/D-Ribose/D-Xylose is linked to the complex of B1H56_01175 [rbsA] group (B1H56_01175 [rbsA], B1H56_01245 [rbsA], B1H56_01700 [rbsA], B1H56_01960 [rbsA], B1H56_02070 [rbsA], B1H56_03015 [rbsA], B1H56_03645 [rbsA], B1H56_03675 [rbsA], B1H56_05560 [rbsA], B1H56_06350 [rbsA], B1H56_06450 [rbsA], B1H56_06460 [rbsA], B1H56_06495 [rbsA], B1H56_07320 [rbsA], B1H56_07405 [rbsA], B1H56_07590 [rbsA], B1H56_07595 [rbsA], B1H56_09285 [rbsA], B1H56_09995 [rbsA], B1H56_10350 [rbsA], B1H56_11115 [rbsA], B1H56_11135 [rbsA], B1H56_11425 [rbsA], B1H56_11660 [rbsA], B1H56_11885 [rbsA], B1H56_11950 [rbsA], B1H56_11965 [rbsA], B1H56_12360 [rbsA], B1H56_13135 [rbsA], B1H56_13165 [rbsA], B1H56_13240 [rbsA], B1H56_13430 [rbsA], B1H56_13475 [rbsA], B1H56_13490 [rbsA], B1H56_13775 [rbsA], B1H56_13850 [rbsA]) + rbsC group (rbsC, B1H56_00175 [rbsC], B1H56_01180 [rbsC], B1H56_01240 [rbsC], B1H56_01250 [rbsC], B1H56_01970 [rbsC], B1H56_02075 [rbsC], B1H56_03020 [rbsC], B1H56_03650 [rbsC], B1H56_03680 [rbsC], B1H56_05565 [rbsC], B1H56_06445 [rbsC], B1H56_06500 [rbsC], B1H56_07315 [rbsC], B1H56_07585 [rbsC], B1H56_07775 [rbsC], B1H56_09280 [rbsC], B1H56_10005 [rbsC], B1H56_10345 [rbsC], B1H56_11665 [rbsC], B1H56_11890 [rbsC], B1H56_12365 [rbsC], B1H56_13245 [rbsC], B1H56_13255 [rbsC], B1H56_13290 [rbsC], B1H56_13425 [rbsC], B1H56_13495 [rbsC], B1H56_13780 [rbsC], B1H56_13855 [rbsC]) + B1H56_00165 [rbsB] group (B1H56_00165 [rbsB], B1H56_01155 [rbsB], B1H56_01170 [rbsB], B1H56_01225 [rbsB], B1H56_01235 [rbsB], B1H56_01695 [rbsB], B1H56_02065 [rbsB], B1H56_03010 [rbsB], B1H56_03640 [rbsB], B1H56_03670 [rbsB], B1H56_05555 [rbsB], B1H56_06355 [rbsB], B1H56_06440 [rbsB], B1H56_06490 [rbsB], B1H56_07310 [rbsB], B1H56_07325 [rbsB], B1H56_07410 [rbsB], B1H56_07580 [rbsB], B1H56_07785 [rbsB], B1H56_10000 [rbsB], B1H56_10355 [rbsB], B1H56_11085 [rbsB], B1H56_11100 [rbsB], B1H56_11420 [rbsB], B1H56_11670 [rbsB], B1H56_11880 [rbsB], B1H56_11960 [rbsB], B1H56_12355 [rbsB], B1H56_13160 [rbsB], B1H56_13435 [rbsB], B1H56_13485 [rbsB], B1H56_13770 [rbsB], B1H56_13845 [rbsB]) (relation type not given)
- Biotin is linked to B1H56_06415 [bioY] (relation type not given)
- D-Rhamnose is linked to the complex of B1H56_00435 [rhaT]/B1H56_01845 [rhaT]/B1H56_07225 [rhaT] + B1H56_00445 [rhaQ]/B1H56_01855 [rhaQ]/B1H56_07215 [rhaQ] + B1H56_00440 [rhaP]/B1H56_01850 [rhaP]/B1H56_07220 [rhaP] + rhaS group (rhaS, B1H56_00450 [rhaS], B1H56_01860 [rhaS], B1H56_01975 [rhaS]) (relation type not given)
- Biotin is linked to the complex of B1H56_05125 [ecfT] group (B1H56_05125 [ecfT], B1H56_07275 [ecfT], B1H56_10075 [ecfT], B1H56_10840 [ecfT]) + B1H56_10085 [ecfA1] + B1H56_06415 [bioY] + B1H56_10080 [ecfA2] (relation type not given)
- myo-Inositol is linked to the complex of B1H56_05745 [inositol transport system ATP-binding protein] group (B1H56_05745 [inositol transport system ATP-binding protein], B1H56_06170 [inositol transport system ATP-binding protein], B1H56_08595 [inositol transport system ATP-binding protein], B1H56_13280 [inositol transport system ATP-binding protein]) + rbsC/B1H56_05740 [inositol transport system permease protein] + B1H56_05735 [inositol transport system substrate-binding protein]/B1H56_08585 [inositol transport system substrate-binding protein] (relation type not given)

Genes:
- B1H56_00875: spermidine/putrescine ABC transporter substrate-binding protein [K11069]
- B1H56_00870: ABC transporter permease [K11070]
- B1H56_00865: ABC transporter permease [K11071]
- B1H56_00860: ABC transporter ATP-binding protein [K11072; EC 7.6.2.11]
- B1H56_02130: glycine/betaine ABC transporter substrate-binding protein [K05845]
- B1H56_02125: ABC transporter permease [K05846]
- B1H56_02135: ABC transporter ATP-binding protein [K05847; EC 7.6.2.9]
- B1H56_14090: ABC transporter ATP-binding protein [K10112; EC 7.5.2.-]
- B1H56_14115: hypothetical protein [K10117]
- B1H56_14120: sugar ABC transporter permease [K10118]
- B1H56_14125: carbohydrate ABC transporter permease [K10119]
- B1H56_00165: ABC transporter substrate-binding protein [K10439]
- B1H56_01155: LacI family DNA-binding transcriptional regulator [K10439]
- B1H56_01170: hypothetical protein [K10439]
- B1H56_01225: hypothetical protein [K10439]
- B1H56_01235: sugar ABC transporter substrate-binding protein [K10439]
- B1H56_01695: sugar ABC transporter substrate-binding protein [K10439]
- B1H56_02065: LacI family transcriptional regulator [K10439]
- B1H56_03010: LacI family transcriptional regulator [K10439]
- B1H56_03640: sugar ABC transporter substrate-binding protein [K10439]
- B1H56_03670: LacI family transcriptional regulator [K10439]
- B1H56_05555: hypothetical protein [K10439]
- B1H56_06355: sugar ABC transporter substrate-binding protein [K10439]
- B1H56_06440: sugar ABC transporter substrate-binding protein [K10439]
- B1H56_06490: ABC transporter substrate-binding protein [K10439]
- B1H56_07310: sugar ABC transporter substrate-binding protein [K10439]
- B1H56_07325: hypothetical protein [K10439]
- B1H56_07410: sugar ABC transporter substrate-binding protein [K10439]
- B1H56_07580: sugar ABC transporter substrate-binding protein [K10439]
- B1H56_07785: sugar ABC transporter substrate-binding protein [K10439]
- B1H56_10000: sugar ABC transporter substrate-binding protein [K10439]
- B1H56_10355: LacI family transcriptional regulator [K10439]
- B1H56_11085: hypothetical protein [K10439]
- B1H56_11100: sugar ABC transporter substrate-binding protein [K10439]
- B1H56_11420: sugar ABC transporter substrate-binding protein [K10439]
- B1H56_11670: sugar ABC transporter substrate-binding protein [K10439]
- B1H56_11880: sugar ABC transporter substrate-binding protein [K10439]
- B1H56_11960: sugar ABC transporter substrate-binding protein [K10439]
- B1H56_12355: sugar ABC transporter substrate-binding protein [K10439]
- B1H56_13160: sugar ABC transporter substrate-binding protein [K10439]
- B1H56_13435: sugar ABC transporter substrate-binding protein [K10439]
- B1H56_13485: LacI family transcriptional regulator [K10439]
- B1H56_13770: sugar ABC transporter substrate-binding protein [K10439]
- B1H56_13845: sugar ABC transporter substrate-binding protein [K10439]
- B1H56_00175: ABC transporter permease [K10440]
- B1H56_01180: ABC transporter permease [K10440]
- B1H56_01240: ABC transporter permease [K10440]
- B1H56_01250: ABC transporter permease [K10440]
- rbsC (B1H56_01705): ribose ABC transporter permease [K10440]
- rbsC (B1H56_01965): ABC transporter permease [K10440]
- B1H56_01970: ABC transporter permease [K10440]
- B1H56_02075: ABC transporter permease [K10440]
- B1H56_03020: ABC transporter permease [K10440]
- B1H56_03650: ABC transporter permease [K10440]
- B1H56_03680: ABC transporter permease [K10440]
- B1H56_05565: ABC transporter permease [K10440]
- rbsC (B1H56_06345): ABC transporter permease [K10440]
- B1H56_06445: ABC transporter permease [K10440]
- B1H56_06500: ABC transporter permease [K10440]
- B1H56_07315: ABC transporter permease [K10440]
- rbsC (B1H56_07400): ABC transporter permease [K10440]
- B1H56_07585: ABC transporter permease [K10440]
- B1H56_07775: ABC transporter permease [K10440]
- B1H56_09280: ABC transporter permease [K10440]
- B1H56_10005: ABC transporter permease [K10440]
- B1H56_10345: ABC transporter permease [K10440]
- rbsC (B1H56_11090): ABC transporter permease [K10440]
- rbsC (B1H56_11105): ABC transporter permease [K10440]
- rbsC (B1H56_11110): ABC transporter permease [K10440]
- rbsC (B1H56_11430): ABC transporter permease [K10440]
- B1H56_11665: ABC transporter permease [K10440]
- B1H56_11890: ABC transporter permease [K10440]
- rbsC (B1H56_11970): ABC transporter permease [K10440]
- B1H56_12365: ABC transporter permease [K10440]
- rbsC (B1H56_13170): ABC transporter permease [K10440]
- B1H56_13245: ABC transporter permease [K10440]
- B1H56_13255: hypothetical protein [K10440]
- B1H56_13290: ABC transporter permease [K10440]
- B1H56_13425: ABC transporter permease [K10440]
- B1H56_13495: ABC transporter permease [K10440]
- B1H56_13780: ribose ABC transporter permease [K10440]
- B1H56_13855: ABC transporter permease [K10440]
- B1H56_01175: sugar ABC transporter ATP-binding protein [K10441; EC 7.5.2.7]
- B1H56_01245: sugar ABC transporter ATP-binding protein [K10441; EC 7.5.2.7]
- B1H56_01700: sugar ABC transporter ATP-binding protein [K10441; EC 7.5.2.7]
- B1H56_01960: sugar ABC transporter ATP-binding protein [K10441; EC 7.5.2.7]
- B1H56_02070: sugar ABC transporter ATP-binding protein [K10441; EC 7.5.2.7]
- B1H56_03015: sugar ABC transporter ATP-binding protein [K10441; EC 7.5.2.7]
- B1H56_03645: sugar ABC transporter ATP-binding protein [K10441; EC 7.5.2.7]
- B1H56_03675: sugar ABC transporter ATP-binding protein [K10441; EC 7.5.2.7]
- B1H56_05560: sugar ABC transporter ATP-binding protein [K10441; EC 7.5.2.7]
- B1H56_06350: sugar ABC transporter ATP-binding protein [K10441; EC 7.5.2.7]
- B1H56_06450: sugar ABC transporter ATP-binding protein [K10441; EC 7.5.2.7]
- B1H56_06460: sugar ABC transporter ATP-binding protein [K10441; EC 7.5.2.7]
- B1H56_06495: sugar ABC transporter ATP-binding protein [K10441; EC 7.5.2.7]
- B1H56_07320: sugar ABC transporter ATP-binding protein [K10441; EC 7.5.2.7]
- B1H56_07405: sugar ABC transporter ATP-binding protein [K10441; EC 7.5.2.7]
- B1H56_07590: sugar ABC transporter ATP-binding protein [K10441; EC 7.5.2.7]
- B1H56_07595: sugar ABC transporter ATP-binding protein [K10441; EC 7.5.2.7]
- B1H56_09285: sugar ABC transporter ATP-binding protein [K10441; EC 7.5.2.7]
- B1H56_09995: sugar ABC transporter ATP-binding protein [K10441; EC 7.5.2.7]
- B1H56_10350: sugar ABC transporter ATP-binding protein [K10441; EC 7.5.2.7]
- B1H56_11115: sugar ABC transporter ATP-binding protein [K10441; EC 7.5.2.7]
- B1H56_11135: sugar ABC transporter ATP-binding protein [K10441; EC 7.5.2.7]
- B1H56_11425: sugar ABC transporter ATP-binding protein [K10441; EC 7.5.2.7]
- B1H56_11660: sugar ABC transporter ATP-binding protein [K10441; EC 7.5.2.7]
- B1H56_11885: sugar ABC transporter ATP-binding protein [K10441; EC 7.5.2.7]
- B1H56_11950: sugar ABC transporter ATP-binding protein [K10441; EC 7.5.2.7]
- B1H56_11965: sugar ABC transporter ATP-binding protein [K10441; EC 7.5.2.7]
- B1H56_12360: sugar ABC transporter ATP-binding protein [K10441; EC 7.5.2.7]
- B1H56_13135: sugar ABC transporter ATP-binding protein [K10441; EC 7.5.2.7]
- B1H56_13165: sugar ABC transporter ATP-binding protein [K10441; EC 7.5.2.7]
- B1H56_13240: sugar ABC transporter ATP-binding protein [K10441; EC 7.5.2.7]
- B1H56_13430: sugar ABC transporter ATP-binding protein [K10441; EC 7.5.2.7]
- B1H56_13475: sugar ABC transporter ATP-binding protein [K10441; EC 7.5.2.7]
- B1H56_13490: sugar ABC transporter ATP-binding protein [K10441; EC 7.5.2.7]
- B1H56_13775: D-xylose ABC transporter ATP-binding protein [K10441; EC 7.5.2.7]
- B1H56_13850: sugar ABC transporter ATP-binding protein [K10441; EC 7.5.2.7]
- B1H56_09820: hypothetical protein [K10543]
- B1H56_09810: sugar ABC transporter permease [K10544]
- B1H56_09815: xylose ABC transporter ATP-binding protein [K10545; EC 7.5.2.10]
- B1H56_00450: hypothetical protein [K10559]
- B1H56_01860: autoinducer 2 ABC transporter substrate-binding protein [K10559]
- B1H56_01975: hypothetical protein [K10559]
- rhaS (B1H56_07210): rhamnose ABC transporter substrate-binding protein [K10559]
- B1H56_00440: ABC transporter permease [K10560]
- B1H56_01850: ABC transporter permease [K10560]
- B1H56_07220: branched-chain amino acid ABC transporter permease [K10560]
- B1H56_00445: ABC transporter permease [K10561]
- B1H56_01855: ABC transporter permease [K10561]
- B1H56_07215: ABC transporter permease [K10561]
- B1H56_00435: sugar ABC transporter ATP-binding protein [K10562; EC 7.5.2.-]
- B1H56_01845: sugar ABC transporter ATP-binding protein [K10562; EC 7.5.2.-]
- B1H56_07225: sugar ABC transporter ATP-binding protein [K10562; EC 7.5.2.-]
- B1H56_05735: ATPase [K17213]
- B1H56_08585: sugar ABC transporter substrate-binding protein [K17213]
- B1H56_05740: ribose ABC transporter permease [K17214]
- rbsC (B1H56_08590): ABC transporter permease [K17214]
- B1H56_05745: sugar ABC transporter ATP-binding protein [K17215]
- B1H56_06170: D-xylose ABC transporter ATP-binding protein [K17215]
- B1H56_08595: sugar ABC transporter ATP-binding protein [K17215]
- B1H56_13280: sugar ABC transporter ATP-binding protein [K17215]
- B1H56_02605: phosphate ABC transporter substrate-binding protein [K02040]
- pstC (B1H56_02610): phosphate ABC transporter permease subunit PstC [K02037]
- pstA (B1H56_02615): phosphate ABC transporter permease PtsA [K02038]
- pstB (B1H56_02620): phosphate ABC transporter ATP-binding protein [K02036; EC 7.3.2.1]
- B1H56_14210: adhesin [K10039]
- B1H56_14215: amino acid ABC transporter permease [K10040]
- B1H56_14220: amino acid ABC transporter permease [K10040]
- glnQ (B1H56_14205): amino acid ABC transporter ATP-binding protein [K10041; EC 7.4.2.1]
- B1H56_01115: ABC transporter substrate-binding protein [K23059]
- B1H56_01120: amino acid ABC transporter permease [K17077]
- glnQ (B1H56_01125): amino acid ABC transporter ATP-binding protein [K23060; EC 7.4.2.1]
- B1H56_06415: biotin transporter BioY [K03523]
- B1H56_05125: cobalt transporter [K16785]
- B1H56_07275: energy-coupling factor transporter transmembrane protein EcfT [K16785]
- B1H56_10075: energy-coupling factor transporter transmembrane protein EcfT [K16785]
- B1H56_10840: energy-coupling factor transporter transmembrane protein EcfT [K16785]
- B1H56_10085: energy-coupling factor transporter ATPase [K16786; EC 7.-.-.-]
- B1H56_10080: energy-coupling factor transporter ATPase [K16787; EC 7.-.-.-]
- B1H56_09385: ABC transporter [K11051]
- B1H56_09390: ABC transporter ATP-binding protein [K11050]
- B1H56_01080: ABC transporter permease [K09692]
- B1H56_01085: ABC transporter ATP-binding protein [K09693; EC 7.5.2.4]
- B1H56_13395: ABC transporter ATP-binding protein [K14698; EC 7.-.-.-]
- B1H56_13400: ABC transporter ATP-binding protein [K14699; EC 7.-.-.-]
- B1H56_01610: ABC transporter ATP-binding protein [K18887]
- B1H56_05435: ABC transporter ATP-binding protein [K18887]
- B1H56_12035: ABC transporter ATP-binding protein [K18887]
- B1H56_01615: ABC transporter ATP-binding protein [K18888]
- B1H56_05430: ABC transporter ATP-binding protein [K18888]
- B1H56_12030: ABC transporter ATP-binding protein [K18888]
- abc-f (B1H56_01715): ABC-F type ribosomal protection protein [K19350]
